Organism: Rattus norvegicus (translated from human by orthology)

Regulation collected from pathway and interaction resources:
1. Signalling regulators without a cited paper, each activates [this gene product]: Prkca [Wang]
2. Foxp3 regulates transcription of [this gene product] [HTRIdb; PMID 20554955]
3. Binding partners, no direction known: [this gene product] [DIP, HINT; PMID 17496144, 19254724]

Target: Nmral1
Identifier: A0A8I6G633